Organism: Durio zibethinus
Source: MapMan bin assignment (PLAZA 5.0)

Component (1):
Duzib151G0783

Positioning component (2):
Duzib147G0536, Duzib248G1523

MapMan bin: Protein biosynthesis > translation initiation > eIF2A-eIF5B initiator tRNA carrier complex
Identifier: 17.4.3
Parent bin: Protein biosynthesis > translation initiation
Child terms with annotated genes: Protein biosynthesis > translation initiation > eIF2A-eIF5B initiator tRNA carrier complex > component eIF2A (1); Protein biosynthesis > translation initiation > eIF2A-eIF5B initiator tRNA carrier complex > Met-tRNA positioning component eIF5B (2)
